Methionine salvage pathway

Organism: Oryza sativa aus subgroup
Source: Plant Reactome R-OKA-1119624; GO: L-methionine salvage (GO:0071267)

Inferred computationally, by protein orthology, from the curated rice pathway; names of forms and residue numbers follow that pathway's proteins.

Parent pathway: Amino acid metabolism

Steps:

Step 1: 5-methylthioribose-1-phosphate isomerase
Reaction: 5-methylthioribose-1-phosphate → 5-methylthioribulose-1-phosphate
Takes place in: cytosol
Catalyst: Os11t0216900-02, S-methyl-5-thioribose-1-phosphate isomerase activity (EC 5.3.1.23)
Where:
  5-methylthioribose-1-phosphate = S-methyl-5-thio-alpha-D-ribose 1-phosphate
  5-methylthioribulose-1-phosphate = S-methyl-5-thio-D-ribulose 1-phosphate

Genes (1): Os11t0216900-02